Polyprenyl Metabolism in Leucobacter musarum subsp musarum CBX152
Subsystem of EMBL GEMs Leucobacter musarum subsp musarum CBX152, a genome-scale metabolic model of Leucobacter musarum subsp musarum CBX152. It holds 4 reactions and 1 gene.
The model file names no subsystems; reactions are grouped by the subsystem or pathway that their identifiers have in BiGG, VMH, KEGG or MetaCyc, so a group may be only a fragment of its pathway.

reaction | equation | compartment | EC | gene rule | PMID
DCPDPS | Farnesyl diphosphate + 7 Isopentenyl diphosphate => 7 Diphosphate + (E,E,E,E,E,E,E,Z,Z) Decaprenyl diphosphate | cytosol | - | - | -
UDPDPS2 | Isopentenyl diphosphate + (E,E,E,E,E,E,E,Z,Z) Decaprenyl diphosphate => Diphosphate + Undecaprenyl diphosphate | cytosol | - | WP_053353064.1 | -
DPPS: Decaprenyl synthase | Farnesyl diphosphate + 7 Isopentenyl diphosphate => 7 Diphosphate + All trans Decaprenyl diphosphate | cytosol | 2.5.1.91 | - | -
UDPDPS: Undecaprenyl-diphosphate synthase | Isopentenyl diphosphate + All trans Decaprenyl diphosphate => Diphosphate + Undecaprenyl diphosphate | cytosol | - | WP_053353064.1 | -